Transport, extracellular in Alkalispirochaeta americana ASpG1
Subsystem of EMBL GEMs Alkalispirochaeta americana ASpG1, a genome-scale metabolic model of Alkalispirochaeta americana ASpG1. It holds 30 reactions and 22 genes.
The model file names no subsystems; reactions are grouped by the subsystem or pathway that their identifiers have in BiGG, VMH, KEGG or MetaCyc, so a group may be only a fragment of its pathway.

1. 4 aminobutyrate reversible transport in via proton symport (ABUTt2r)
   4-Aminobutanoate [extracellular space] + H+ [extracellular space] <=> 4-Aminobutanoate [cytosol] + H+ [cytosol]

2. Acetaldehyde reversible transport (ACALDt)
   Acetaldehyde [extracellular space] <=> Acetaldehyde [cytosol]
   Genes: none (spontaneous)

3. D arabinose reversible transport (ARAB_Dt)
   D Arabinose [extracellular space] <=> D Arabinose [cytosol]

4. Butyrate transport via proton symport, reversible (BUTt2r)
   Butyrate (n-C4:0) [extracellular space] + H+ [extracellular space] <=> Butyrate (n-C4:0) [cytosol] + H+ [cytosol]

5. Choline transport via proton symport (CHLt2)
   Choline [extracellular space] + H+ [extracellular space] <=> Choline [cytosol] + H+ [cytosol]
   Genes: WP_076488279.1 or WP_083943806.1

6. Citrate transport via succinate antiport (CITt7)
   Succinate [cytosol] + Citrate [extracellular space] => Citrate [cytosol] + Succinate [extracellular space]
   Genes: WP_076489383.1

7. CO2 transporter via diffusion (CO2t)
   CO2 [extracellular space] <=> CO2 [cytosol]
   Genes: none (spontaneous)

8. D lactate transport via proton symport (D_LACt2)
   H+ [extracellular space] + D-Lactate [extracellular space] <=> H+ [cytosol] + D-Lactate [cytosol]

9. Deoxyribose transport via ABC system (DRIBabc)
   ATP [cytosol] + H2O [cytosol] + Deoxyribose [extracellular space] => ADP [cytosol] + H+ [cytosol] + Phosphate [cytosol] + Deoxyribose [cytosol]

10. L-fucose transport via proton symport (FUCt)
   L-Fucose [extracellular space] + H+ [extracellular space] <=> L-Fucose [cytosol] + H+ [cytosol]

11. Guanine reversible transport via proton symport (GUAt2r)
   Guanine [extracellular space] + H+ [extracellular space] => Guanine [cytosol] + H+ [cytosol]
   Genes: WP_076488958.1

12. H2O transport via diffusion (H2Ot)
   H2O [extracellular space] <=> H2O [cytosol]
   Genes: none (spontaneous)

13. H2St
   Hydrogen sulfide [extracellular space] <=> Hydrogen sulfide [cytosol]
   Genes: none (spontaneous)

14. Hypoxanthine reversible transport via proton symport (HXANt2r)
   H+ [extracellular space] + Hypoxanthine [extracellular space] => H+ [cytosol] + Hypoxanthine [cytosol]
   Genes: WP_076488958.1

15. Potassium reversible transport  via proton symport (Kt2r)
   H+ [extracellular space] + Potassium [extracellular space] => H+ [cytosol] + Potassium [cytosol]
   Genes: WP_076489182.1 or (WP_076489594.1 and WP_083943991.1)

16. Lactose transport via proton symport (LCTSt)
   H+ [extracellular space] + Lactose [extracellular space] <=> H+ [cytosol] + Lactose [cytosol]
   Genes: WP_076488924.1

17. Melibiose transport in via symport (MELIBt2)
   H+ [extracellular space] + Melibiose [extracellular space] => H+ [cytosol] + Melibiose [cytosol]

18. Methanol diffusion (MEOHt2)
   Methanol [extracellular space] <=> Methanol [cytosol]

19. Sodium proton antiporter  HNA is 11 (NAt3_1)
   Sodium [cytosol] + H+ [extracellular space] => H+ [cytosol] + Sodium [extracellular space]
   Genes: WP_076488830.1 or WP_076488831.1 or WP_076488889.1 or WP_076488893.1 or WP_076488894.1 or WP_083943882.1 or WP_083943967.1 or WP_094336469.1

20. Sodium proton antiporter (H:NA is 1.5) (NAt3_15)
   2 Sodium [cytosol] + 3 H+ [extracellular space] => 3 H+ [cytosol] + 2 Sodium [extracellular space]
   Genes: WP_076488897.1

21. Ammonia reversible transport (NH4t)
   Ammonium [extracellular space] <=> Ammonium [cytosol]
   Genes: WP_076487884.1 (can also be spontaneous)

22. O2 transport  diffusion (O2t)
   O2 [extracellular space] <=> O2 [cytosol]
   Genes: none (spontaneous)

23. Phosphate reversible transport via symport (PIt2r)
   H+ [extracellular space] + Phosphate [extracellular space] <=> H+ [cytosol] + Phosphate [cytosol]
   Genes: WP_076490036.1

24. Pantothenate sodium symporter (PNTOt4)
   Sodium [extracellular space] + (R)-Pantothenate [extracellular space] <=> Sodium [cytosol] + (R)-Pantothenate [cytosol]
   Genes: WP_076487354.1

25. L proline reversible transport via proton symport (PROt2r)
   H+ [extracellular space] + L-Proline [extracellular space] <=> H+ [cytosol] + L-Proline [cytosol]
   Genes: WP_076489123.1

26. Na+/Proline-L symporter (PROt4)
   Sodium [extracellular space] + L-Proline [extracellular space] => Sodium [cytosol] + L-Proline [cytosol]
   Genes: WP_076487354.1 or WP_076489123.1

27. Pyridoxine transport via diffusion (PYDXNtr)
   Pyridoxine [extracellular space] <=> Pyridoxine [cytosol]

28. Spermidine transport out via proton antiport (SPMDt3)
   Spermidine [cytosol] + H+ [extracellular space] => H+ [cytosol] + Spermidine [extracellular space]

29. Thiamine transport in via proton symport (THMt2)
   H+ [extracellular space] + Thiamin [extracellular space] => H+ [cytosol] + Thiamin [cytosol]

30. Uracil transport via facilated diffusion (URAt)
   Uracil [extracellular space] <=> Uracil [cytosol]
   Genes: WP_076488653.1

Genes: WP_076488279.1, WP_083943806.1, WP_076489383.1, WP_076488958.1, WP_076489182.1, WP_076489594.1, WP_083943991.1, WP_076488924.1, WP_076488830.1, WP_076488831.1, WP_076488889.1, WP_076488893.1, WP_076488894.1, WP_083943882.1, WP_083943967.1, WP_094336469.1, WP_076488897.1, WP_076487884.1, WP_076490036.1, WP_076487354.1, WP_076489123.1, WP_076488653.1